EMBL GEMs Chondromyces crocatus Cm c5: Membrane Metabolism
Organism: Chondromyces crocatus Cm c5
12 reactions and 8 genes.
The model file names no subsystems; reactions are grouped by the subsystem or pathway that their identifiers have in BiGG, VMH, KEGG or MetaCyc, so a group may be only a fragment of its pathway.

1. FASm220
   3 H+ + (S)-Methylmalonyl-CoA + 2 NADPH + Arachidic acid -> CO2 + CoA + H2O + 2 NADP+ + Methyl behenic acid  (cytosol)
   Genes: WP_050433115.1

2. FASm240
   3 H+ + (S)-Methylmalonyl-CoA + 2 NADPH + Methyl behenic acid -> CO2 + CoA + H2O + 2 NADP+ + Dimethyl lignoceric acid  (cytosol)
   Genes: WP_050433115.1

3. FASm260
   3 H+ + (S)-Methylmalonyl-CoA + 2 NADPH + Dimethyl lignoceric acid -> CO2 + CoA + H2O + 2 NADP+ + Tri-methyl hexacosanoate  (cytosol)
   Genes: WP_050433115.1

4. FASm280
   3 H+ + (S)-Methylmalonyl-CoA + 2 NADPH + Tri-methyl hexacosanoate -> CO2 + CoA + H2O + 2 NADP+ + Tetra-methyl octacosanoate  (cytosol)
   Genes: WP_050433115.1

5. PDIMAS
   2 H+ + 2 Tetra-methyl octacosanoate + Phthiocerol A -> 2 H2O + Phthiocerol dimycocerosate A (Mtb)  (cytosol)
   Genes: WP_050436149.1

6. ARACHTA
   Acyl carrier protein + Arachidyl coenzyme A <-> CoA + Eicosanoyl-ACP (n-C20:0)  (cytosol)

7. PREPTHS
   14 H+ + 2 Malonyl-CoA + 2 (S)-Methylmalonyl-CoA + 10 NADPH + Eicosanoyl-ACP (n-C20:0) -> 2 CO2 + 4 CoA + 5 H2O + 10 NADP+ + Phthiocerol precursor bound ACP  (cytosol)
   Genes: WP_050432507.1 and WP_050432982.1 and WP_050433009.1 and WP_082362498.1 and WP_082362832.1

8. PREPHACPH
   H2O + Phthiocerol precursor bound ACP -> Acyl carrier protein + H+ + Phthiocerol precursor  (cytosol)

9. PREPTTA
   Acyl carrier protein + Phthiocerol precursor bound coenzyme A <-> CoA + Phthiocerol precursor bound ACP  (cytosol)

10. FACOALPREPH
   ATP + CoA + Phthiocerol precursor -> AMP + Diphosphate + Phthiocerol precursor bound coenzyme A  (cytosol)
   Genes: WP_050431048.1

11. PHTHDLS
   H+ + Phthiocerol precursor -> CO2 + Phthiodolone  (cytosol)

12. PHTHS
   S-Adenosyl-L-methionine + NADPH + Phthiodolone -> S-Adenosyl-L-homocysteine + NADP+ + Phthiocerol A  (cytosol)

Genes: WP_050431048.1, WP_050433115.1, WP_050436149.1, WP_050432507.1, WP_050432982.1, WP_050433009.1, WP_082362498.1, WP_082362832.1